Toll and Imd signaling pathway - Saimiri boliviensis boliviensis (Bolivian squirrel monkey)
KEGG pathway sbq04624
Organism: Saimiri boliviensis boliviensis (Bolivian squirrel monkey) (Eukaryotes > Animals > Mammals > Primates)
The steps and any description are KEGG's general ones. This genome's genes are matched to them by orthology.
Class: Organismal Systems > Immune system

Insects, such as Drosophila, have evolved complex mechanisms to combat microbial infection. TOLL and IMD pathways are responsible for the immune response that functions through the production of antimicrobial peptides (AMPs). The TOLL pathway mainly detects fungi, Gram-positive bacteria and virulence factors (proteases et al.). Activation of the TOLL pathway results in degradation of Cactus and localization of Dorsal and Dif to the nucleus. On the other hand, the IMD pathway responses to Gram-negative bacteria and leads to the activation of Relish. Dorsal, Dif and Relish induce the transcriptional up-regulation of AMPs in the nucleus.

Interactions and regulation (reference wiring, genes placed by orthology):
- Key: -> activation, -| inhibition, => induced expression, =| repressed expression, --- binding, -+- dissociation, ..> indirect effect, -/- lost interaction, ... state change.
- IRAK4 --- MYD88; IRAK1
- IRAK1 phosphorylates NFKBIA
- NFKBIA --- REL
- BTRC/FBXW11 -> NFKBIA (ubiquitination)
- DUOX1/DUOX2 -> Hydrogen peroxide
- MAP3K4 -> MAP2K3 (phosphorylation)
- MAP2K3 -> MAPK14 group (MAPK14, MAPK12, MAPK13, MAPK11) (phosphorylation)
- MAPK14 group -> ATF2 (phosphorylation)
- UBE2D3 group (UBE2D3, UBE2D2, UBE2D1, UBE2D4) --- BIRC2/BIRC3
- BIRC2/BIRC3 --- 101050219 [UBE2N]
- BIRC2/BIRC3 --- CASP8 (ubiquitination)
- CASP8 --- FADD
- MAP3K7 -> MAP2K7 (phosphorylation)
- MAP3K7 --- TAB2
- MAP2K7 -> MAPK9/MAPK8/MAPK10 (phosphorylation)
- IKBKB -> NFKB1 (phosphorylation)
- FAF1 -| NFKB1

Genes:
- PGLYRP2 (101041535): peptidoglycan recognition protein [K01446]
- PGLYRP4 (101050079): peptidoglycan recognition protein [K01446]
- PGLYRP1 (101054132): peptidoglycan recognition protein [K01446]
- FADD (101046905): FAS-associated death domain protein [K02373]
- NFKB1 (101035787): nuclear factor NF-kappa-B p105 subunit isoform X1 [K02580]
- BTRC (101035000): F-box/WD repeat-containing protein 1A [K03362]
- FBXW11 (101044866): F-box/WD repeat-containing protein 11 isoform X6 [K03362]
- CASP8 (101053601): caspase-8 isoform X1 [K04398; EC 3.4.22.61]
- TAB2 (101040230): TGF-beta-activated kinase 1 and MAP3K7-binding protein 2 [K04404]
- MAP3K7 (101045636): mitogen-activated protein kinase kinase kinase 7 isoform X1 [K04427; EC 2.7.11.25]
- MAP3K4 (101042401): mitogen-activated protein kinase kinase kinase 4 isoform X1 [K04428; EC 2.7.11.25]
- MAP2K7 (101047840): dual specificity mitogen-activated protein kinase kinase 7 isoform X1 [K04431; EC 2.7.12.2]
- MAP2K3 (101034633): dual specificity mitogen-activated protein kinase kinase 3 isoform X2 [K04432; EC 2.7.12.2]
- MAPK9 (101027742): mitogen-activated protein kinase 9 isoform X4 [K04440; EC 2.7.11.24]
- MAPK8 (101039160): mitogen-activated protein kinase 8 isoform X1 [K04440; EC 2.7.11.24]
- MAPK10 (101048066): mitogen-activated protein kinase 10 isoform X1 [K04440; EC 2.7.11.24]
- MAPK14 (101037444): mitogen-activated protein kinase 14 isoform X1 [K04441; EC 2.7.11.24]
- MAPK12 (101040899): mitogen-activated protein kinase 12 isoform X1 [K04441; EC 2.7.11.24]
- MAPK13 (101044137): mitogen-activated protein kinase 13 [K04441; EC 2.7.11.24]
- MAPK11 (101052690): mitogen-activated protein kinase 11 [K04441; EC 2.7.11.24]
- JUN (101043809): transcription factor AP-1 [K04448]
- ATF2 (101035834): cyclic AMP-dependent transcription factor ATF-2 isoform X1 [K04450]
- MYD88 (101052794): myeloid differentiation primary response protein MyD88 [K04729]
- IRAK1 (101052342): interleukin-1 receptor-associated kinase 1 [K04730; EC 2.7.11.1]
- IRAK4 (101029005): interleukin-1 receptor-associated kinase 4 isoform X1 [K04733; EC 2.7.11.1]
- NFKBIA (101048714): NF-kappa-B inhibitor alpha [K04734]
- UBE2D3 (101032631): ubiquitin-conjugating enzyme E2 D [K06689; EC 2.3.2.23]
- UBE2D2 (101034647): ubiquitin-conjugating enzyme E2 D [K06689; EC 2.3.2.23]
- UBE2D1 (101041002): ubiquitin-conjugating enzyme E2 D [K06689; EC 2.3.2.23]
- UBE2D4 (101051617): ubiquitin-conjugating enzyme E2 D [K06689; EC 2.3.2.23]
- IKBKB (101052971): inhibitor of nuclear factor kappa-B kinase subunit beta [K07209; EC 2.7.11.10]
- REL (101049844): proto-oncogene c-Rel [K09254]
- ANK2 (101039279): ankyrin-2 [K09255]
- 101050219: ubiquitin-conjugating enzyme E2 N [K10580; EC 2.3.2.23]
- DUOX1 (101043225): dual oxidase [K13411; EC 1.6.3.1, 1.11.1.-]
- DUOX2 (101045049): dual oxidase [K13411; EC 1.6.3.1, 1.11.1.-]
- BIRC2 (101027816): baculoviral IAP repeat-containing protein 2 isoform X1 [K16060]
- BIRC3 (101043827): baculoviral IAP repeat-containing protein 3 [K16060]
- FAF1 (101044878): FAS-associated factor 1 [K20703]
